Organism: Paracidovorax avenae ATCC 19860. Proteins placed by automatic annotation (unreviewed entries).

Sub-pathway: L-threonine from L-aspartate
Step 1 of 5: aspartate kinase (EC 2.7.2.4). Genes: Acav_2806 (F0Q403)
  L-aspartate + ATP = 4-phospho-L-aspartate + ADP [RHEA:23776]
Step 2 of 5: aspartate-semialdehyde dehydrogenase (EC 1.2.1.11). Genes: asd (Acav_1234, F0Q0D1)
  L-aspartate 4-semialdehyde + phosphate + NADP(+) = 4-phospho-L-aspartate + NADPH + H(+) [RHEA:24284]
Step 4 of 5: homoserine kinase (EC 2.7.1.39). Genes: thrB (Acav_3238, F0Q8E2)
  L-homoserine + ATP = O-phospho-L-homoserine + ADP + H(+) [RHEA:13985]

Not placed at a step:
Other members. Genes: Acav_0021 (F0Q066), Acav_1256 (F0Q0F3)

Pathway: L-threonine biosynthesis (amino-acid biosynthesis) in Paracidovorax avenae ATCC 19860.
